IMP biosynthesis via salvage pathway in Halobacillus alkaliphilus

Class: Purine metabolism. Proteins placed by automatic annotation (unreviewed entries).

Sub-pathway: IMP from hypoxanthine
Step 1 of 1: hypoxanthine phosphoribosyltransferase (EC 2.4.2.8). Genes: SAMN05216353_1629 (A0A1I2TB36)
  IMP + diphosphate = hypoxanthine + 5-phospho-alpha-D-ribose 1-diphosphate [RHEA:17973]
  GMP + diphosphate = guanine + 5-phospho-alpha-D-ribose 1-diphosphate [RHEA:25424]
